Target: TP53INP1
Organism: Homo sapiens
Evidence: text mining, prediction, high-throughput screens or automatic expansion of pathway diagrams; not curated as such by hand
Identifier: Q96A56
Protein name: Tumor protein p53-inducible nuclear protein 1

Text-mined or predicted regulation:
- Transcription factors without a cited paper, each regulates transcription of TP53INP1: CTCF, FOXP1 [PAZAR, DoRothEA confidence D]